Organism: Piromyces finnis. Proteins placed by automatic annotation (unreviewed entries).

Sub-pathway: D-glyceraldehyde 3-phosphate and acetaldehyde from 2-deoxy-alpha-D-ribose 1-phosphate
Step 2 of 2: deoxyribose-phosphate aldolase (EC 4.1.2.4). Genes: BCR36DRAFT_586730 (A0A1Y1UZK6)
  2-deoxy-D-ribose 5-phosphate = D-glyceraldehyde 3-phosphate + acetaldehyde [RHEA:12821]

Pathway: 2-deoxy-D-ribose 1-phosphate degradation (carbohydrate degradation) in Piromyces finnis.
